Prephenate biosynthesis in Veillonella denticariosi JCM 15641

Class: Metabolic intermediate biosynthesis. Proteins placed by automatic annotation (unreviewed entries).

Sub-pathway: prephenate from chorismate
Step 1 of 1: chorismate mutase (EC 5.4.99.5); prephenate dehydratase (EC 4.2.1.51). Genes: VEHSUH05_03740 (A0A2S7ZAA0)
  chorismate = prephenate [RHEA:13897]
  prephenate + H(+) = 3-phenylpyruvate + CO2 + H2O [RHEA:21648]
